Protoheme biosynthesis in Desulfovibrio legallii

Class: Porphyrin-containing compound metabolism. Proteins placed by automatic annotation (unreviewed entries).

Member: siroheme decarboxylase (EC 4.1.1.111). Genes: SAMN05192586_10775 (A0A1G7LY73), SAMN05192586_10957 (A0A1G7MNS4), EB812_10380 (A0A6H3F721), EB812_08935 (A0A6H3F7K6)
  siroheme + 2 H(+) = 12,18-didecarboxysiroheme + 2 CO2 [RHEA:19093]
